# A6IJ37
Organism: Rattus norvegicus (translated from human by orthology)
Identifier: A6IJ37

Regulation collected from pathway and interaction resources:
Signalling regulators without a cited paper, each activates A6IJ37: Psap [KEGG-MEDICUS]
A0A0G2JSI8 regulates transcription of A6IJ37 [HTRIdb; PMID 20610535]